# F775_31139 targets

Organism: Aegilops tauschii
Source: PlantRegMap
Method: promoter scan with the factor's binding motif, no further support

Genes with the motif in their promoter (128):
EPlATAG00000000117, EPlATAG00000000305, EPlATAG00000000386, EPlATAG00000000428, EPlATAG00000001056, EPlATAG00000001390, EPlATAG00000001539, EPlATAG00000001694, EPlATAG00000001891, EPlATAG00000001964, EPlATAG00000002683, EPlATAG00000002738, EPlATAG00000010068, F775_00057, F775_00489, F775_01068, F775_01073, F775_01581, F775_01698, F775_02305, F775_02638, F775_02777, F775_02827, F775_03082, F775_03086,
F775_03229, F775_03411, F775_03443, F775_03481, F775_03715, F775_04093, F775_04274, F775_05017, F775_05371, F775_05677, F775_05713, F775_06998, F775_07224, F775_07308, F775_07966, F775_08328, F775_08669, F775_08878, F775_09024, F775_09165, F775_09372, F775_09457, F775_09724, F775_10227, F775_10401,
F775_10471, F775_12221, F775_12592, F775_12760, F775_12795, F775_13395, F775_13466, F775_13467, F775_13566, F775_13930, F775_14284, F775_14358, F775_14435, F775_14477, F775_15283, F775_15452, F775_15599, F775_16681, F775_16889, F775_17029, F775_17567, F775_17576, F775_17719, F775_17940, F775_17955,
F775_18089, F775_18349, F775_18601, F775_18823, F775_18963, F775_19970, F775_19982, F775_20241, F775_20253, F775_20368, F775_21014, F775_22006, F775_22100, F775_22155, F775_22226, F775_22765, F775_22769, F775_22847, F775_23256, F775_23446, F775_23527, F775_24266, F775_24610, F775_25243, F775_25401,
F775_25534, F775_26167, F775_26234, F775_26460, F775_26711, F775_26920, F775_26927, F775_27479, F775_27733, F775_28219, F775_28411, F775_29024, F775_29468, F775_29717, F775_30025, F775_30037, F775_30760, F775_30867, F775_31204, F775_31661, F775_32485, F775_32491, F775_33178, F775_43044, F775_43088,
F775_43263, F775_43290, F775_52691
